Coenzyme F420 biosynthesis in Micromonospora chersina

Class: Cofactor biosynthesis. Proteins placed by automatic annotation (unreviewed entries).

Member: phosphoenolpyruvate guanylyltransferase (EC 2.7.7.105). Genes: fbiD (GA0070603_2669, A0A1C6UXA1)
  phosphoenolpyruvate + GTP + H(+) = enolpyruvoyl-2-diphospho-5'-guanosine + diphosphate [RHEA:30519]
